Organism: Aureobasidium melanogenum CBS 110374. Proteins placed by automatic annotation (unreviewed entries).

Sub-pathway: (S)-3-hydroxy-3-methylglutaryl-CoA from 3-isovaleryl-CoA
Step 2 of 3: methylcrotonoyl-CoA carboxylase (EC 6.4.1.4). Genes: M437DRAFT_80113 (A0A074WC09)
  3-methylbut-2-enoyl-CoA + hydrogencarbonate + ATP = 3-methyl-(2E)-glutaconyl-CoA + ADP + phosphate + H(+) [RHEA:13589]

Pathway: L-leucine degradation (amino-acid degradation) in Aureobasidium melanogenum CBS 110374.
